Bacterial secretion system - Algihabitans albus
KEGG pathway aalu03070
Organism: Algihabitans albus (Prokaryotes > Bacteria > Alphaproteobacteria > Algihabitans)
Derived from the reference map by orthology, which does not show that the pathway is active here.
Only part of this genome's gene assignments is listed here.
Class: Environmental Information Processing > Membrane transport

Genes
  secA (ABWI00_20110): (GenBank) preprotein translocase subunit SecA [K03070; EC 7.4.2.8]
  secB (ABWI00_14910): preprotein translocase subunit SecB [K03071]
  secE (ABWI00_03610): preprotein translocase subunit SecE [K03073]
  secF (ABWI00_05025): preprotein translocase subunit SecF [K03074]
  secG (ABWI00_04815): preprotein translocase subunit SecG [K03075]
  secY (ABWI00_03770): preprotein translocase subunit SecY [K03076]
  ffh (ABWI00_14995): (GenBank) signal recognition particle protein [K03106; EC 3.6.5.4]
  ftsY (ABWI00_15015): fused signal recognition particle receptor [K03110]
  tatB (ABWI00_06190): sec-independent protein translocase protein TatB [K03117]
  tatC (ABWI00_06185): sec-independent protein translocase protein TatC [K03118]
  yajC (ABWI00_05015): preprotein translocase subunit YajC [K03210]
  yidC (ABWI00_17535): YidC/Oxa1 family membrane protein insertase [K03217]
  ABWI00_02650: type I secretion system permease/ATPase [K11004]
